Pentose phosphate pathway in Dyadobacter frigoris

Class: Carbohydrate degradation. Proteins placed by automatic annotation (unreviewed entries).

Sub-pathway: D-ribose 5-phosphate from D-ribulose 5-phosphate (non-oxidative stage)
Step 1 of 1: ribose-5-phosphate isomerase (EC 5.3.1.6). Genes: rpiA (FDK13_17350, A0A4U6D272)
  aldehydo-D-ribose 5-phosphate = D-ribulose 5-phosphate [RHEA:14657]

Sub-pathway: D-glyceraldehyde 3-phosphate and beta-D-fructose 6-phosphate from D-ribose 5-phosphate and D-xylulose 5-phosphate (non-oxidative stage)
Step 2 of 3: transaldolase (EC 2.2.1.2). Genes: tal (FDK13_21300, A0A4U6D294), fsa (FDK13_14200, A0A4U6D2P3)
  D-sedoheptulose 7-phosphate + D-glyceraldehyde 3-phosphate = D-erythrose 4-phosphate + beta-D-fructose 6-phosphate [RHEA:17053]

Sub-pathway: D-ribulose 5-phosphate from D-glucose 6-phosphate (oxidative stage)
Step 1 of 3: glucose-6-phosphate dehydrogenase (NADP(+)) (EC 1.1.1.49); glucose-6-phosphate dehydrogenase [NAD(P)(+)] (EC 1.1.1.363). Genes: zwf (FDK13_21315, A0A4U6CZH7), zwf (FDK13_07810, A0A4U6D7G5)
  D-glucose 6-phosphate + NADP(+) = 6-phospho-D-glucono-1,5-lactone + NADPH + H(+) [RHEA:15841]
Step 2 of 3: 6-phosphogluconolactonase (EC 3.1.1.31). Genes: pgl (FDK13_07805, A0A4U6D823)
  6-phospho-D-glucono-1,5-lactone + H2O = 6-phospho-D-gluconate + H(+) [RHEA:12556]
Step 3 of 3: phosphogluconate dehydrogenase (NADP(+)-dependent, decarboxylating) (EC 1.1.1.44). Genes: gndA (FDK13_21310, A0A4U6CZK3), gndA (FDK13_07815, A0A4U6D8W2)
  6-phospho-D-gluconate + NADP(+) = D-ribulose 5-phosphate + CO2 + NADPH [RHEA:10116]
